Peptidoglycan biosynthesis in Thiothrix caldifontis

Class: Cell wall biogenesis. Proteins placed by automatic annotation (unreviewed entries).

Member: D-alanine--D-alanine ligase (EC 6.3.2.4). Genes: ddl (SAMN05660964_02174, A0A1H4D7K1)
  2 D-alanine + ATP = D-alanyl-D-alanine + ADP + phosphate + H(+) [RHEA:11224]
Member: UDP-N-acetylmuramate dehydrogenase (EC 1.3.1.98). Genes: murB (SAMN05660964_02404, A0A1H4DY08)
  UDP-N-acetyl-alpha-D-muramate + NADP(+) = UDP-N-acetyl-3-O-(1-carboxyvinyl)-alpha-D-glucosamine + NADPH + H(+) [RHEA:12248]
Member: glutamate racemase (EC 5.1.1.3). Genes: murI (SAMN05660964_02632, A0A1H4EKT7)
  L-glutamate = D-glutamate [RHEA:12813]
Member: UDP-N-acetylmuramoyl-L-alanine--D-glutamate ligase (EC 6.3.2.9). Genes: murD (SAMN05660964_02170, A0A1H4D676)
  UDP-N-acetyl-alpha-D-muramoyl-L-alanine + D-glutamate + ATP = UDP-N-acetyl-alpha-D-muramoyl-L-alanyl-D-glutamate + ADP + phosphate + H(+) [RHEA:16429]
Member: UDP-N-acetylglucosamine 1-carboxyvinyltransferase (EC 2.5.1.7). Genes: murA (SAMN05660964_01318, A0A1H4A4D8)
  phosphoenolpyruvate + UDP-N-acetyl-alpha-D-glucosamine = UDP-N-acetyl-3-O-(1-carboxyvinyl)-alpha-D-glucosamine + phosphate [RHEA:18681]
Member: UDP-N-acetylmuramate--L-alanine ligase (EC 6.3.2.8). Genes: murC (SAMN05660964_02173, A0A1H4D5W4)
  UDP-N-acetyl-alpha-D-muramate + L-alanine + ATP = UDP-N-acetyl-alpha-D-muramoyl-L-alanine + ADP + phosphate + H(+) [RHEA:23372]
Member: UDP-N-acetylmuramoyl-L-alanyl-D-glutamate--2,6-diaminopimelate ligase (EC 6.3.2.13). Genes: murE (SAMN05660964_02167, A0A1H4D5F8)
  UDP-N-acetyl-alpha-D-muramoyl-L-alanyl-D-glutamate + meso-2,6-diaminopimelate + ATP = UDP-N-acetyl-alpha-D-muramoyl-L-alanyl-gamma-D-glutamyl-meso-2,6-diaminopimelate + ADP + phosphate + H(+) [RHEA:23676]
Member: peptidoglycan glycosyltransferase (EC 2.4.99.28). Genes: mrdB (SAMN05660964_00013, A0A1H3VE02), SAMN05660964_01986 (A0A1H4CLW2), SAMN05660964_02128 (A0A1H4D2L9), ftsW (SAMN05660964_02171, A0A1H4D694), SAMN05660964_02507 (A0A1H4E8N5), mtgA (SAMN05660964_03047, A0A1H4FN90)
  [GlcNAc-(1->4)-Mur2Ac(oyl-L-Ala-gamma-D-Glu-L-Lys-D-Ala-D-Ala)](n)-di-trans,octa-cis-undecaprenyl diphosphate + beta-D-GlcNAc-(1->4)-Mur2Ac(oyl-L-Ala-gamma-D-Glu-L-Lys-D-Ala-D-Ala)-di-trans,octa-cis-undecaprenyl diphosphate = [GlcNAc-(1->4)-Mur2Ac(oyl-L-Ala-gamma-D-Glu-L-Lys-D-Ala-D-Ala)](n+1)-di-trans,octa-cis-undecaprenyl diphosphate + di-trans,octa-cis-undecaprenyl diphosphate + H(+) [RHEA:23708]
Member: UDP-N-acetylmuramoyl-tripeptide--D-alanyl-D-alanine ligase (EC 6.3.2.10). Genes: murF (SAMN05660964_02168, A0A1H4D5X4)
  D-alanyl-D-alanine + UDP-N-acetyl-alpha-D-muramoyl-L-alanyl-gamma-D-glutamyl-meso-2,6-diaminopimelate + ATP = UDP-N-acetyl-alpha-D-muramoyl-L-alanyl-gamma-D-glutamyl-meso-2,6-diaminopimeloyl-D-alanyl-D-alanine + ADP + phosphate + H(+) [RHEA:28374]
Member: phospho-N-acetylmuramoyl-pentapeptide-transferase (EC 2.7.8.13). Genes: mraY (SAMN05660964_02169, A0A1H4D5H0)
  UDP-N-acetyl-alpha-D-muramoyl-L-alanyl-gamma-D-glutamyl-meso-2,6-diaminopimeloyl-D-alanyl-D-alanine + di-trans,octa-cis-undecaprenyl phosphate = di-trans,octa-cis-undecaprenyl diphospho-N-acetyl-alpha-D-muramoyl-L-alanyl-D-glutamyl-meso-2,6-diaminopimeloyl-D-alanyl-D-alanine + UMP [RHEA:28386]
Member: undecaprenyldiphospho-muramoylpentapeptide beta-N-acetylglucosaminyltransferase (EC 2.4.1.227). Genes: murG (SAMN05660964_02172, A0A1H4D6I7)
  di-trans,octa-cis-undecaprenyl diphospho-N-acetyl-alpha-D-muramoyl-L-alanyl-D-glutamyl-meso-2,6-diaminopimeloyl-D-alanyl-D-alanine + UDP-N-acetyl-alpha-D-glucosamine = di-trans,octa-cis-undecaprenyl diphospho-[N-acetyl-alpha-D-glucosaminyl-(1->4)]-N-acetyl-alpha-D-muramoyl-L-alanyl-D-glutamyl-meso-2,6-diaminopimeloyl-D-alanyl-D-alanine + UDP + H(+) [RHEA:31227]
Other members. Genes: mrdA (SAMN05660964_00012, A0A1H3VEC8), SAMN05660964_00016 (A0A1H3VFR5), murJ (SAMN05660964_01382, A0A1H4AA79), SAMN05660964_01709 (A0A1H4BLJ6), SAMN05660964_02101 (A0A1H4CZW6), ftsI (SAMN05660964_02166, A0A1H4D6C5)
